Organism: Lactobacillus hamsteri DSM 5661 = JCM 6256. Proteins placed by automatic annotation (unreviewed entries).

Sub-pathway: S-adenosyl-L-methionine from L-methionine
Step 1 of 1: methionine adenosyltransferase (EC 2.5.1.6). Genes: metK (FC39_GL001486, A0A0R1Y658)
  L-methionine + ATP + H2O = S-adenosyl-L-methionine + phosphate + diphosphate [RHEA:21080]

Pathway: S-adenosyl-L-methionine biosynthesis (amino-acid biosynthesis) in Lactobacillus hamsteri DSM 5661 = JCM 6256.
